One subsystem of EMBL GEMs unicellular cyanobacterium SU2, a genome-scale metabolic model of unicellular cyanobacterium SU2: 7 reactions and 5 genes.
The model file names no subsystems; reactions are grouped by the subsystem or pathway that their identifiers have in BiGG, VMH, KEGG or MetaCyc, so a group may be only a fragment of its pathway.

- Acetate + ATP ⇌ Acetyl phosphate + ADP in the cytosol. Acetate kinase (EC 2.7.2.15), encoded by WP_085436194.1.
- Acetyl-CoA + Phosphate ⇌ Acetyl phosphate + CoA in the cytosol. Phosphotransacetylase (EC 2.3.1.8), encoded by WP_085435101.1.
- Acetate + ATP + CoA → Acetyl-CoA + AMP + Diphosphate in the cytosol. Acetyl-CoA synthetase (EC 6.2.1.1), encoded by WP_085435292.1.
- Acetol + H+ + NADPH → (S)-Propane-1,2-diol + NADP+ in the cytosol. Aldose reductase (acetol), no gene assigned.
- Reduced glutathione + D-Lactaldehyde + NAD+ ⇌ H+ + (R)-S-Lactoylglutathione + NADH in the cytosol. D-Lactaldehyde NAD+ oxidoreductase (glutathione-formylating), encoded by WP_085433410.1.
- Acetaldehyde + H+ + NADH → Ethanol + NAD+ in the cytosol. Alcohol dehydrogenase  reverse rxn  acetaldehyde   ethanol (EC 1.1.1.71), encoded by WP_085433165.1.
- Ethanol + NAD+ ⇌ Acetaldehyde + H+ + NADH in the cytosol. Alcohol dehydrogenase (ethanol) (EC 1.1.1.71), encoded by WP_085433165.1 or WP_085433410.1.

Genes: WP_085436194.1, WP_085435292.1, WP_085433165.1, WP_085433410.1, WP_085435101.1

Subsystem: Pyruvate metabolism